MapMan bin: RNA biosynthesis > DNA-dependent RNA polymerase complexes > RNA polymerase III complex > subunit NRPC1
Species: Glycine max
Database: MapMan bin assignment (MapMan store resource 533)
Identifier: 15.1.3.1
Parent bin: RNA biosynthesis > DNA-dependent RNA polymerase complexes > RNA polymerase III complex

Genes assigned to this bin (1):
- LOC100811292 (DNA-directed RNA polymerase III subunit 1)
